A KEGG organism pathway
Organism: Pseudopodoces humilis (Tibetan ground-tit) (Eukaryotes > Animals > Birds > Passeriformes)
Derived from the reference map by orthology, which does not show that the pathway is active here.

Genes:
  GET3 (102102725): ATPase ASNA1 [K01551; EC 7.3.2.7, 7.3.-.-]
  SRP14 (102104026): signal recognition particle subunit SRP14 [K03104]
  SRP19 (102099354): signal recognition particle subunit SRP19 [K03105]
  SRP54 (102110385): signal recognition particle 54 kDa protein [K03106; EC 3.6.5.4]
  SRP68 (102105069): signal recognition particle subunit SRP68 [K03107]
  SRP72 (102100163): signal recognition particle subunit SRP72 [K03108]
  SRP9 (102109652): signal recognition particle subunit SRP9 [K03109]
  OXA1L (106628932): mitochondrial inner membrane protein OXA1L [K03217]
  SEC61G (102101148): protein transport protein Sec61 subunit gamma isoform X1 [K07342]
  SEC61B (102103353): protein transport protein Sec61 subunit beta [K09481]
  HSPA5 (102106132): 78 kDa glucose-regulated protein [K09490; EC 5.6.1.10]
  SEC63 (102114645): translocation protein SEC63 [K09540]
  IMMP1L (102103087): mitochondrial inner membrane protease subunit 1 [K09647; EC 3.4.21.-]
  IMMP2L (102103782): mitochondrial inner membrane protease subunit 2 [K09648; EC 3.4.21.-]
  SEC61A2 (102101105): protein transport protein Sec61 subunit alpha isoform 2 isoform X1 [K10956]
  SEC61A1 (102110505): protein transport protein Sec61 subunit alpha isoform 1 [K10956]
  SRPRB (102107914): signal recognition particle receptor subunit beta [K12272]
  SEC62 (102103865): translocation protein SEC62 [K12275]
  SPCS2 (102108879): signal peptidase complex subunit 2 [K12947; EC 3.4.-.-]
  SPCS3 (102101379): signal peptidase complex subunit 3 [K12948; EC 3.4.-.-]
  SEC11A (102103300): signal peptidase complex catalytic subunit SEC11A isoform X2 [K13280; EC 3.4.21.89]
  SEC11C (102111235): signal peptidase complex catalytic subunit SEC11C isoform X1 [K13280; EC 3.4.21.89]
  SRPRA (102103024): signal recognition particle receptor subunit alpha [K13431]
  SGTA (102110473): small glutamine-rich tetratricopeptide repeat-containing protein alpha [K16365]
  GET1 (102111397): tail-anchored protein insertion receptor WRB [K22384]
  GET4 (102100128): Golgi to ER traffic protein 4 homolog [K23387]
  BAG6 (102100576): large proline-rich protein BAG6 [K23390]
  TMEM208 (102109126): SRP-independent targeting protein 2 [K27164]

This pathway is Protein export - Pseudopodoces humilis (Tibetan ground-tit).
KEGG pathway phi03060
Class: Genetic Information Processing > Folding, sorting and degradation
